Glyoxylate cycle in Sinorhizobium saheli

Class: Carbohydrate metabolism. Proteins placed by automatic annotation (unreviewed entries).

Sub-pathway: (S)-malate from isocitrate
Step 2 of 2: malate synthase (EC 2.3.3.9). Genes: glcB (ATB98_13005, A0A178XS81), glcB (ATB98_25030, A0A178Y641)
  glyoxylate + acetyl-CoA + H2O = (S)-malate + CoA + H(+) [RHEA:18181]
